Cell wall organisation > pectin > modification and degradation > polygalacturonase activities > polygalacturonase (QRT3)
Oryza sativa ssp. japonica, MapMan bin assignment (PLAZA 5.0)

Identifier: 21.3.5.1.2
Parent bin: Cell wall organisation > pectin > modification and degradation > polygalacturonase activities

Genes assigned to this bin (1):
- LOC4336972 (polygalacturonase QRT3)
